AMP biosynthesis via salvage pathway in Leeuwenhoekiella nanhaiensis

Class: Purine metabolism. Proteins placed by automatic annotation (unreviewed entries).

Sub-pathway: AMP from ADP
Step 1 of 1: adenylate kinase (EC 2.7.4.3). Genes: adk (CJ305_09010, A0A2G1VSK5)
  AMP + ATP = 2 ADP [RHEA:12973]

Sub-pathway: AMP from adenine
Step 1 of 1: adenine phosphoribosyltransferase (EC 2.4.2.7). Genes: apt (CJ305_09580, A0A2G1VS11)
  AMP + diphosphate = 5-phospho-alpha-D-ribose 1-diphosphate + adenine [RHEA:16609]
